L-threonine biosynthesis in Planotetraspora silvatica

Class: Amino-acid biosynthesis. Proteins placed by automatic annotation (unreviewed entries).

Sub-pathway: L-threonine from L-aspartate
Step 1 of 5: aspartate kinase (EC 2.7.2.4). Genes: Psi02_07030 (A0A8J3UL38)
  L-aspartate + ATP = 4-phospho-L-aspartate + ADP [RHEA:23776]
Step 2 of 5: aspartate-semialdehyde dehydrogenase (EC 1.2.1.11). Genes: asd (Psi02_07020, A0A8J3UEU9)
  L-aspartate 4-semialdehyde + phosphate + NADP(+) = 4-phospho-L-aspartate + NADPH + H(+) [RHEA:24284]
Step 3 of 5: homoserine dehydrogenase (EC 1.1.1.3). Genes: Psi02_23790 (A0A8J3UK36)
  L-homoserine + NAD(+) = L-aspartate 4-semialdehyde + NADH + H(+) [RHEA:15757]
  L-homoserine + NADP(+) = L-aspartate 4-semialdehyde + NADPH + H(+) [RHEA:15761]
Step 4 of 5: homoserine kinase (EC 2.7.1.39). Genes: thrB (Psi02_23710, A0A8J3UJ69)
  L-homoserine + ATP = O-phospho-L-homoserine + ADP + H(+) [RHEA:13985]
Step 5 of 5: threonine synthase (EC 4.2.3.1). Genes: Psi02_23720 (A0A8J3XRB1)
  O-phospho-L-homoserine + H2O = L-threonine + phosphate [RHEA:10840]
